Pathway: Pentose and glucuronate interconversions - Bombus pascuorum (common carder bee)
KEGG pathway bpas00040
Organism: Bombus pascuorum (common carder bee) (Eukaryotes > Animals > Insects > Hymenoptera)
Derived from the reference map by orthology, which does not show that the pathway is active here.
Class: Metabolism > Carbohydrate metabolism

Glucuronate pathway (uronate pathway) (module M00014, complete in this genome):
Step 1: UDP-glucose <=> UDP-glucuronate. UDP-glucose + H2O + 2 NAD+ <=> UDP-glucuronate + 2 NADH + 2 H+ (R00286, EC 1.1.1.22). Catalysed by UDPglucose 6-dehydrogenase: sgl (132905566).
Step 2: UDP-glucuronate <=> beta-D-Glucuronoside. UDP-glucuronate + ROH <=> UDP + beta-D-Glucuronoside (R01383, EC 2.4.1.17). Catalysed by glucuronosyltransferase: 132907251, 132907252, 132907253, 132909440, 132909595, 132910935, 132911342, 132911365, 132911384, 132916242.
Step 3: beta-D-Glucuronoside => D-Glucuronate. H2O + beta-D-Glucuronoside <=> D-Glucuronate + Alcohol (R01478, EC 3.2.1.31). Catalysed by beta-glucuronidase: 132906386.
Step 4: D-Glucuronate <=> L-Gulonate. L-Gulonate + NADP+ <=> D-Glucuronate + NADPH + H+ (R01481, EC 1.1.1.2). Catalysed by alcohol dehydrogenase (NADP+): 132912885, 132913305.
Step 5: L-Gulonate <=> 3-Dehydro-L-gulonate. L-Gulonate + NAD+ <=> 3-Dehydro-L-gulonate + NADH + H+ (R02640, EC 1.1.1.45). Catalysed by L-gulonate 3-dehydrogenase: Had1 (132904573).
Step 6: 3-Dehydro-L-gulonate <=> L-Xylulose. Reaction R01905. No gene is listed for this step.
Step 7: L-Xylulose <=> Xylitol. Xylitol + NADP+ <=> L-Xylulose + NADPH + H+ (R01904, EC 1.1.1.10). Catalysed by L-xylulose reductase: 132916400.
Step 8: Xylitol <=> D-Xylulose. Xylitol + NAD+ <=> D-Xylulose + NADH + H+ (R01896, EC 1.1.1.14). Catalysed by L-iditol 2-dehydrogenase: 132911985.
Step 9: D-Xylulose <=> D-Xylulose 5-phosphate. ATP + D-Xylulose <=> ADP + D-Xylulose 5-phosphate (R01639, EC 2.7.1.17). Catalysed by xylulokinase: 132910015.

Further reactions:
D-Glucose 1-phosphate => UDP-glucose. UTP + D-Glucose 1-phosphate <=> Diphosphate + UDP-glucose (R00289, EC 2.7.7.9). Catalysed by UTP--glucose-1-phosphate uridylyltransferase: UGP (132914947).
Xylitol <=> D-Xylose. Xylitol + NADP+ <=> D-Xylose + NADPH + H+ (R01431, EC 1.1.1.21). Catalysed by aldehyde reductase: 132911921, 132911922, 132911928, 132911929.
D-Xylose => D-Xylonolactone. D-Xylose + NADP+ <=> D-Xylonolactone + NADPH + H+ (R01430, EC 1.1.1.179). Catalysed by dihydrodiol dehydrogenase / D-xylose 1-dehydrogenase (NADP): 132907531, 132907532.
D-Ribulose 5-phosphate <=> D-Xylulose 5-phosphate (R01529, EC 5.1.3.1). Catalysed by ribulose-phosphate 3-epimerase: Rpe (132906635).
D-Ribulose <=> D-Ribulose 5-phosphate. ATP + D-Ribulose <=> ADP + D-Ribulose 5-phosphate (R01526, EC 2.7.1.47). Catalysed by D-ribulokinase: 132912910.
L-Arabitol <=> L-Arabinose. L-Arabitol + NAD+ <=> L-Arabinose + NADH + H+ (R01758, EC 1.1.1.21). Catalysed by aldehyde reductase: 132911921, 132911922, 132911928, 132911929.
L-Arabitol <=> L-Arabinose. L-Arabitol + NADP+ <=> L-Arabinose + NADPH + H+ (R01759, EC 1.1.1.21). Catalysed by aldehyde reductase: 132911921, 132911922, 132911928, 132911929.

Modules complete in this genome:
Glucuronate pathway (uronate pathway) (M00014)
